L-threonine biosynthesis in Ileibacterium valens

Class: Amino-acid biosynthesis. Proteins placed by automatic annotation (unreviewed entries).

Sub-pathway: L-threonine from L-aspartate
Step 1 of 5: aspartate kinase (EC 2.7.2.4). Genes: BO222_00185 (A0A1U7NJD3)
  L-aspartate + ATP = 4-phospho-L-aspartate + ADP [RHEA:23776]
Step 2 of 5: aspartate-semialdehyde dehydrogenase (EC 1.2.1.11). Genes: BO222_00180 (A0A1U7NJD9)
  L-aspartate 4-semialdehyde + phosphate + NADP(+) = 4-phospho-L-aspartate + NADPH + H(+) [RHEA:24284]
Step 3 of 5: homoserine dehydrogenase (EC 1.1.1.3). Genes: BO222_00190 (A0A1U7NJD0)
  L-homoserine + NADP(+) = L-aspartate 4-semialdehyde + NADPH + H(+) [RHEA:15761]
Step 4 of 5: homoserine kinase (EC 2.7.1.39). Genes: thrB (BO222_00200, A0A1U7NJD1)
  L-homoserine + ATP = O-phospho-L-homoserine + ADP + H(+) [RHEA:13985]
